Gravitropism under normal or artificial gravity environments

Organism: Brassica juncea
Source: Plant Reactome R-BJU-9826798; GO: gravitropism (GO:0009630)

Inferred computationally, by protein orthology, from the curated rice pathway; names of forms and residue numbers follow that pathway's proteins.

Part of: Responses to stimuli: abiotic stimuli and stresses
Contains the pathways:
- Regulation of seed germination and coleoptile growth under submergence and normal gravity environment
- Root gravitropism
- Shoot gravitropism: development, growth, and architecture of shoot in response to gravity

Members (sub-pathways included) (336): BjuA01g00230S, BjuA01g01450S, BjuA01g04170S, BjuA01g05860S, BjuA01g08540S, BjuA01g12490S, BjuA01g14060S, BjuA01g26650S, BjuA01g27180S, BjuA01g30320S, BjuA01g34710S, BjuA01g35390S, BjuA01g39020S, BjuA01g40930S, BjuA01g41970S, BjuA01g43640S, BjuA02g00240S, BjuA02g00720S, BjuA02g02920S, BjuA02g13960S, BjuA02g14030S, BjuA02g18960S, BjuA02g19540S, BjuA02g20810S, BjuA02g21410S, BjuA02g23360S, BjuA02g25800S, BjuA02g28750S, BjuA02g30470S, BjuA02g31580S, BjuA02g35830S, BjuA02g36430S, BjuA02g37740S, BjuA03g04180S, BjuA03g04200S, BjuA03g10530S, BjuA03g11550S, BjuA03g14290S, BjuA03g16620S, BjuA03g16630S, BjuA03g17220S, BjuA03g18250S, BjuA03g21700S, BjuA03g26170S, BjuA03g31400S, BjuA03g34150S, BjuA03g36940S, BjuA03g36980S, BjuA03g38090S, BjuA03g43850S, BjuA03g44570S, BjuA03g45800S, BjuA03g46790S, BjuA03g46930S, BjuA03g54630S, BjuA04g06300S, BjuA04g13550S, BjuA04g17890S, BjuA04g23140S, BjuA04g26910S, BjuA04g29430S, BjuA05g02260S, BjuA05g04350S, BjuA05g04440S, BjuA05g05470S, BjuA05g20900S, BjuA05g21210S, BjuA05g22480S, BjuA05g24710S, BjuA05g38160S, BjuA05g38810S, BjuA06g00490S, BjuA06g07790S, BjuA06g08670S, BjuA06g10410S, BjuA06g13030S, BjuA06g24250S, BjuA06g28130S, BjuA06g29370S, BjuA06g31950S, BjuA06g34120S, BjuA06g34610S, BjuA06g34770S, BjuA06g37180S, BjuA07g01770S, BjuA07g02030S, BjuA07g06000S, BjuA07g11200S, BjuA07g12470S, BjuA07g13280S, BjuA07g14750S, BjuA07g16980S, BjuA07g21020S, BjuA07g21090S, BjuA07g24030S, BjuA07g24340S, BjuA07g24580S, BjuA07g25670S, BjuA07g27190S, BjuA07g31660S, BjuA07g32120S, BjuA07g32560S, BjuA07g34530S, BjuA07g34870S, BjuA07g35700S, BjuA08g04870S, BjuA08g05060S, BjuA08g11680S, BjuA08g12120S, BjuA08g15500S, BjuA08g17690S, BjuA08g17700S, BjuA08g17720S, BjuA08g18520S, BjuA08g20620S, BjuA08g22420S, BjuA08g23350S, BjuA08g23500S, BjuA08g24210S, BjuA08g24800S, BjuA08g27210S, BjuA08g27760S, BjuA08g29340S, BjuA08g31230S, BjuA09g03280S, BjuA09g03560S, BjuA09g03690S, BjuA09g04700S, BjuA09g05350S, BjuA09g05790S, BjuA09g08910S, BjuA09g08970S, BjuA09g12790S, BjuA09g14740S, BjuA09g16720S, BjuA09g23240S, BjuA09g23810S, BjuA09g25750S, BjuA09g26630S, BjuA09g28410S, BjuA09g31370S, BjuA09g50550S, BjuA09g54090S, BjuA09g57090S, BjuA09g57660S, BjuA09g59170S, BjuA09g59190S, BjuA09g60460S, BjuA09g62460S, BjuA09g65210S, BjuA10g01640S, BjuA10g05680S, BjuA10g05820S, BjuA10g08280S, BjuA10g08430S, BjuA10g08440S, BjuA10g09680S, BjuA10g10600S, BjuA10g12350S, BjuA10g12620S, BjuA10g17770S, BjuA10g18770S, BjuA10g20640S, BjuA10g20680S, BjuA10g25280S, BjuA10g27780S, BjuB01g02330S, BjuB01g03740S, BjuB01g03860S, BjuB01g05870S, BjuB01g10760S, BjuB01g16900S, BjuB01g20700S, BjuB01g32140S, BjuB01g47850S, BjuB01g49000S, BjuB01g49040S, BjuB01g49060S, BjuB02g02990S, BjuB02g03660S, BjuB02g03910S, BjuB02g04060S, BjuB02g04220S, BjuB02g05400S, BjuB02g06270S, BjuB02g06770S, BjuB02g24590S, BjuB02g24790S, BjuB02g24800S, BjuB02g26540S, BjuB02g27790S, BjuB02g29840S, BjuB02g30160S, BjuB02g30180S, BjuB02g35810S, BjuB02g36960S, BjuB02g38950S, BjuB02g44170S, BjuB02g46330S, BjuB02g48420S, BjuB02g57860S, BjuB02g58690S, BjuB02g60870S, BjuB02g63120S, BjuB02g63130S, BjuB02g63720S, BjuB02g64750S, BjuB02g65160S, BjuB02g65760S, BjuB02g65850S, BjuB02g69170S, BjuB02g69970S, BjuB02g72610S, BjuB02g74700S, BjuB02g75700S, BjuB03g03020S, BjuB03g11170S, BjuB03g12980S, BjuB03g14240S, BjuB03g14620S, BjuB03g14760S, BjuB03g16990S, BjuB03g17140S, BjuB03g18030S, BjuB03g18750S, BjuB03g24320S, BjuB03g26270S, BjuB03g28880S, BjuB03g29200S, BjuB03g33070S, BjuB03g34050S, BjuB03g34900S, BjuB03g35640S, BjuB03g37340S, BjuB03g38660S, BjuB03g39910S, BjuB03g42720S, BjuB03g42870S, BjuB03g43810S, BjuB03g45610S, BjuB03g46310S, BjuB03g47490S, BjuB03g48520S, BjuB03g48530S, BjuB03g50450S, BjuB03g51450S, BjuB03g54570S, BjuB03g54600S, BjuB03g55150S, BjuB03g58890S, BjuB04g01690S, BjuB04g12470S, BjuB04g17020S, BjuB04g19750S, BjuB04g20660S, BjuB04g23120S, BjuB04g24580S, BjuB04g25800S, BjuB04g27850S, BjuB04g28570S, BjuB04g28670S, BjuB04g30440S, BjuB04g31070S, BjuB04g34180S, BjuB04g35480S, BjuB04g38300S, BjuB04g43070S, BjuB04g50050S, BjuB04g53790S, BjuB05g00800S, BjuB05g00830S, BjuB05g01530S, BjuB05g02880S, BjuB05g03700S, BjuB05g05820S, BjuB05g09520S, BjuB05g24680S, BjuB05g24900S, BjuB05g26200S, BjuB05g32300S, BjuB05g34000S, BjuB05g42970S, BjuB05g46370S, BjuB05g46890S, BjuB05g47600S, BjuB05g48290S, BjuB05g57770S, BjuB05g59730S, BjuB05g62460S, BjuB06g01090S, BjuB06g02230S, BjuB06g02260S, BjuB06g05410S, BjuB06g12480S, BjuB06g14300S, BjuB06g15070S, BjuB06g16020S, BjuB06g16330S, BjuB06g16590S, BjuB06g17150S, BjuB06g22310S, BjuB06g27010S, BjuB06g35530S, BjuB06g43530S, BjuB06g50180S, BjuB06g52760S, BjuB06g52980S, BjuB06g54110S, BjuB06g55760S, BjuB06g56330S, BjuB07g07900S, BjuB07g12520S, BjuB07g19120S, BjuB07g21220S, BjuB07g30720S, BjuB07g33950S, BjuB07g39570S, BjuB07g40810S, BjuB07g43150S, BjuB07g46960S, BjuB07g49940S, BjuB07g50500S, BjuB07g50770S, BjuB08g03610S, BjuB08g29350S, BjuB08g35720S, BjuB08g38340S, BjuB08g40030S, BjuB08g47090S, BjuB08g50080S, BjuB08g50260S, BjuB08g57930S, BjuUnng04700S, BjuUnng07800S, BjuUnng13120S, BjuUnng23370S
Oryza sativa Japonica Group genes: CPK13, CPK5, RBOHE, RBOHF